Thiamine metabolism - Leptotrichia wadei
KEGG pathway lwd00730
Organism: Leptotrichia wadei (Prokaryotes > Bacteria > Fusobacteriota > Leptotrichia)
Genes are placed on KEGG's reference pathway by orthology. The organism may not use every step.
Only part of this genome's gene assignments is listed here.
Class: Metabolism > Metabolism of cofactors and vitamins

Thiamine biosynthesis, prokaryotes, AIR (+ DXP/tyrosine) => TMP/TPP (module M00127, partly present):
1. Sulfur-carrier protein => Adenylyl-[sulfur-carrier protein]. Sulfur-carrier protein + ATP <=> Adenylyl-[sulfur-carrier protein] + Diphosphate (R07459, EC 2.7.7.73). Catalysed by sulfur carrier protein ThiS adenylyltransferase: thiF (JCM16777_1475).
2. Adenylyl-[sulfur-carrier protein] => Thiocarboxy-[sulfur-carrier protein]. [Enzyme]-S-sulfanylcysteine + Adenylyl-[sulfur-carrier protein] + Reduced acceptor <=> AMP + Thiocarboxy-[sulfur-carrier protein] + [Enzyme]-cysteine + Acceptor (R07461, EC 2.8.1.4). Catalysed by tRNA uracil 4-sulfurtransferase: thiI (JCM16777_1634).
3. New starting compound: L-Tyrosine => Iminoglycine. L-Tyrosine + S-Adenosyl-L-methionine + Reduced acceptor <=> Iminoglycine + 4-Cresol + 5'-Deoxyadenosine + L-Methionine + Acceptor (R10246, EC 4.1.99.19). Catalysed by 2-iminoacetate synthase: thiH (JCM16777_1477).
4. 1-Deoxy-D-xylulose 5-phosphate + Iminoglycine + Thiocarboxy-[sulfur-carrier protein] => 2-[(2R,5Z)-2-Carboxy-4-methylthiazol-5(2H)-ylidene]ethyl phosphate. 1-Deoxy-D-xylulose 5-phosphate + Iminoglycine + Thiocarboxy-[sulfur-carrier protein] <=> 2-[(2R,5Z)-2-Carboxy-4-methylthiazol-5(2H)-ylidene]ethyl phosphate + Sulfur-carrier protein + 2 H2O (R10247, EC 2.8.1.10). Catalysed by thiazole synthase: thiG (JCM16777_1476).
5. 2-[(2R,5Z)-2-Carboxy-4-methylthiazol-5(2H)-ylidene]ethyl phosphate => 2-(2-Carboxy-4-methylthiazol-5-yl)ethyl phosphate. Reaction R09977.
6. New starting compound: Aminoimidazole ribotide => 4-Amino-2-methyl-5-(phosphooxymethyl)pyrimidine. Aminoimidazole ribotide + S-Adenosyl-L-methionine <=> 4-Amino-2-methyl-5-(phosphooxymethyl)pyrimidine + 5'-Deoxyadenosine + L-Methionine + Formate + CO (R03472, EC 4.1.99.17). Catalysed by phosphomethylpyrimidine synthase: thiC (JCM16777_1473).
7. 4-Amino-2-methyl-5-(phosphooxymethyl)pyrimidine => 4-Amino-5-hydroxymethyl-2-methylpyrimidine diphosphate. ATP + 4-Amino-2-methyl-5-(phosphooxymethyl)pyrimidine <=> ADP + 4-Amino-5-hydroxymethyl-2-methylpyrimidine diphosphate (R04509, EC 2.7.4.7). Catalysed by hydroxymethylpyrimidine/phosphomethylpyrimidine kinase: thiD (JCM16777_1471).
8. 4-Amino-5-hydroxymethyl-2-methylpyrimidine diphosphate + 2-(2-Carboxy-4-methylthiazol-5-yl)ethyl phosphate => Thiamin monophosphate. 4-Amino-5-hydroxymethyl-2-methylpyrimidine diphosphate + 2-(2-Carboxy-4-methylthiazol-5-yl)ethyl phosphate <=> Thiamin monophosphate + Diphosphate + CO2 (R10712, EC 2.5.1.3). Catalysed by thiamine-phosphate pyrophosphorylase: thiE_1 (JCM16777_1472), thiE_2 (JCM16777_1478).
9. Thiamin monophosphate => Thiamin diphosphate. Reaction R00617.

Thiamine salvage pathway, HMP/HET => TMP (module M00899, partly present):
1. 5-(2-Hydroxyethyl)-4-methylthiazole => 4-Methyl-5-(2-phosphooxyethyl)thiazole. Reaction R04448.
2. New starting compound: 4-Amino-5-hydroxymethyl-2-methylpyrimidine => 4-Amino-2-methyl-5-(phosphooxymethyl)pyrimidine. ATP + 4-Amino-5-hydroxymethyl-2-methylpyrimidine <=> ADP + 4-Amino-2-methyl-5-(phosphooxymethyl)pyrimidine (R03471, EC 2.7.1.49). Catalysed by hydroxymethylpyrimidine/phosphomethylpyrimidine kinase: thiD.
3. 4-Amino-2-methyl-5-(phosphooxymethyl)pyrimidine => 4-Amino-5-hydroxymethyl-2-methylpyrimidine diphosphate. Reaction R04509 (thiD), as in step 7 of module M00127.
4. 4-Amino-5-hydroxymethyl-2-methylpyrimidine diphosphate + 4-Methyl-5-(2-phosphooxyethyl)thiazole => Thiamin monophosphate. 4-Amino-5-hydroxymethyl-2-methylpyrimidine diphosphate + 4-Methyl-5-(2-phosphooxyethyl)thiazole <=> Diphosphate + Thiamin monophosphate (R03223, EC 2.5.1.3). Catalysed by thiamine-phosphate pyrophosphorylase: thiE_1, thiE_2.

Further reactions:
Thiamin monophosphate => Thiamine. Thiamin monophosphate + H2O <=> Thiamine + Orthophosphate (R02135, EC 3.1.3.100). Catalysed by ribosome biogenesis GTPase / thiamine phosphate phosphatase: JCM16777_0292.
Thiamine => Thiamin diphosphate. ATP + Thiamine <=> AMP + Thiamin diphosphate (R00619, EC 2.7.6.2). Catalysed by thiamine pyrophosphokinase: JCM16777_0049.
Thiamin diphosphate => Thiamin monophosphate. Thiamin diphosphate + H2O <=> Thiamin monophosphate + Orthophosphate (R00615, EC 3.6.1.-). Catalysed by ribosome biogenesis GTPase / thiamine phosphate phosphatase: JCM16777_0292.
Thiamin diphosphate => Thiamin triphosphate. Thiamin diphosphate + ADP <=> Thiamin triphosphate + AMP (R11319, EC 2.7.4.3). Catalysed by adenylate kinase: adk (JCM16777_1969).
D-Glyceraldehyde 3-phosphate + Pyruvate => 1-Deoxy-D-xylulose 5-phosphate. Pyruvate + D-Glyceraldehyde 3-phosphate <=> 1-Deoxy-D-xylulose 5-phosphate + CO2 (R05636, EC 2.2.1.7). Catalysed by 1-deoxy-D-xylulose-5-phosphate synthase: JCM16777_0985.
[Enzyme]-cysteine + L-Cysteine => [Enzyme]-S-sulfanylcysteine. [Enzyme]-cysteine + L-Cysteine <=> [Enzyme]-S-sulfanylcysteine + L-Alanine (R07460, EC 2.8.1.7). Catalysed by cysteine desulfurase: JCM16777_1635, JCM16777_1699.
